Flp/Tad pili in Candidatus Protofrankia datiscae Dg1

Genome GCF_000177615.2 (Actinomycetota); 4 of 12 orthologous groups present.

- CpaB, Flp/Tad pilus assembly protein CpaB/RcpC (COG3745): FSYMDG_RS20215 (WP_013875249.1, 275 aa)
- CpaF, Flp/Tad pilus assembly ATPase CpaF/TadA (COG4962): FSYMDG_RS05470 (WP_050803705.1, 444 aa), FSYMDG_RS21185 (WP_013875424.1, 470 aa)
- TadB, Flp/Tad pilus assembly platform protein TadB (COG4965): FSYMDG_RS05475 (WP_013872599.1, 286 aa), FSYMDG_RS05480 (WP_013872600.1, 315 aa), FSYMDG_RS21175 (WP_013875422.1, 349 aa), FSYMDG_RS28960 (WP_131792752.1, 158 aa)
- TadD, Flp/Tad pilus assembly pilotin TadD, contains TPR repeats (COG5010): FSYMDG_RS13950 (WP_013874068.1, 775 aa)
Not found in this genome: CpaA (COG4960), CpaC (COG4964), CpaE (COG4963), Flp (COG3847), RcpB (COG6008), TadC (COG2064), TadE (COG4961), TadF (COG6007)
